Allantoin degradation

Organism: Phyllostachys edulis
Source: Plant Reactome R-PED-1119502; GO: allantoin catabolic process (GO:0000256)

Inferred computationally, by protein orthology, from the curated rice pathway; names of forms and residue numbers follow that pathway's proteins.

Parent pathway: Amine and polyamine biosynthesis

Steps in order:

Step 1: Conversion of allantoin to allantoate
Reaction: H2O + allantoin [endoplasmic reticulum lumen] → allantoate [endoplasmic reticulum lumen]
Catalysed by: PH01000044G2060 [endoplasmic reticulum lumen], allantoinase activity (EC 3.5.2.5)
Where:
  allantoate = allantoic acid
Next: step 2

Step 2: Conversion of allantoate to ureidoglycine
Reaction: H2O + allantoate [endoplasmic reticulum lumen] → S-ureidoglycine [endoplasmic reticulum lumen] + CO2 [endoplasmic reticulum lumen] + NH4+ [endoplasmic reticulum lumen]
Catalysed by: Homologues of Allantoate amidohydrolase [endoplasmic reticulum lumen], allantoate deiminase activity (EC 3.5.3.9)
Where:
  S-ureidoglycine = (S)-2-ureidoglycine zwitterion
  Homologues of Allantoate amidohydrolase = any of PH01000755G0580, PH01001263G0480
Next: step 3

Step 3: Conversion of ureidoglycine to ureidoglycolate
Reaction: S-ureidoglycine [endoplasmic reticulum lumen] + H2O → S-(-)-Ureidoglycolate [endoplasmic reticulum lumen] + NH4+ [endoplasmic reticulum lumen]
Catalysed by: PH01000553G0220 [endoplasmic reticulum lumen], ureidoglycine aminohydrolase activity (EC 3.5.3.26)
Where:
  S-(-)-Ureidoglycolate = (-)-ureidoglycolic acid
Next: step 4

Step 4: Conversion of ureidoglycolate to glyoxylate
Reaction: H2O + S-(-)-Ureidoglycolate [endoplasmic reticulum lumen] → glyoxylate [endoplasmic reticulum lumen] + CO2 [endoplasmic reticulum lumen] + NH4+ [endoplasmic reticulum lumen]
Catalysed by: PH01000025G1180 [endoplasmic reticulum lumen], ureidoglycolate hydrolase activity (EC 3.5.1.116)
Where:
  glyoxylate = glyoxylic acid
Next: step 5

Step 5: Conversion of glyoxylate to 2-hydroxy-3-oxopropanoic acid
Reaction: glyoxylate → 2-hydroxy-3-oxopropanoic acid + CO2
Location: plastid stroma
Catalysed by: Homologues of tartronate-semialdehyde synthase, tartronate-semialdehyde synthase activity (EC 4.1.1.47)
Where:
  Homologues of tartronate-semialdehyde synthase = any of PH01000322G0030, PH01000465G0110

Genes (7): PH01000025G1180, PH01000044G2060, PH01000322G0030, PH01000465G0110, PH01000553G0220, PH01000755G0580, PH01001263G0480